Lipoprotein biosynthesis (diacylglyceryl transfer) in Mycobacterium seoulense

Class: Protein modification. Proteins placed by automatic annotation (unreviewed entries).

Member: phosphatidylglycerol--prolipoprotein diacylglyceryl transferase (EC 2.5.1.145). Genes: lgt (MSEO_10930, A0A7I7NWK8)
  L-cysteinyl-[prolipoprotein] + a 1,2-diacyl-sn-glycero-3-phospho-(1'-sn-glycerol) = an S-1,2-diacyl-sn-glyceryl-L-cysteinyl-[prolipoprotein] + sn-glycerol 1-phosphate + H(+) [RHEA:56712]
